One subsystem of Path2Models BMID000000142220, a genome-scale metabolic model of Octadecabacter antarcticus 307: 12 reactions and 7 genes.
The model assigns no subsystems; reactions are grouped by the KEGG pathway of their KEGG reaction, so a group may be only a fragment of its pathway. Arrows are two-way because the pipeline did not curate directions.

reaction | equation | compartment | EC | gene rule | PMID
O3-acetyl-L-serine:hydrogen-sulfide 2-amino-2-carboxyethyltransferase | acetate + L-cysteine zwitterion <-> O-acetyl-L-serine zwitterion + hydrogen sulfide | intracellular | 2.5.1.47, 2.5.1.49, 2.5.1.65, 4.2.99.8 | OAN307_c32530 | -
acetyl-CoA:L-serine O-acetyltransferase | CoA + O-acetyl-L-serine zwitterion <-> acetyl-CoA(4-) + L-serine | intracellular | 2.3.1.30 | OAN307_c27960 | -
O4-succinyl-L-homoserine:hydrogen sulfide S-(3-amino-3-carboxypropyl)transferase | O-succinyl-L-homoserinate(1-) + hydrogen sulfide <-> homocysteine zwitterion + succinate(2-) | intracellular | 2.5.1.-, 2.5.1.48, 4.2.99.9 | OAN307_c15310 | -
hydrogen-sulfide:NADP+ oxidoreductase | 3 H2O + 3 NADP(+) + hydrogen sulfide <-> 3 H(+) + 3 NADPH + HSO(3)(-) | intracellular | 1.8.1.2, 1.8.2.2 | OAN307_c32690 | -
adenosine 3',5'-bisphosphate,sulfite:oxidized-thioredoxin oxidoreductase (3'-phosphoadenosine-5'-phosphosulfate -forming) | H(+) + thioredoxin disulfide + adenosine 3',5'-bisphosphate + HSO(3)(-) <-> thioredoxin + 3'-phosphoadenosine-5'-phosphosulfate | intracellular | 1.8.4.8 | OAN307_c32700 | -
3'-Phospho-5'-adenylyl sulfate 3'-phosphohydrolase | H2O + 3'-phosphoadenosine-5'-phosphosulfate <-> adenosine 5'-phosphosulfate + phosphate | intracellular | 3.1.3.7 | OAN307_c46530 | -
ATP:sulfate adenylyltransferase | H(+) + ATP + sulfate <-> diphosphate(3-) + adenosine 5'-phosphosulfate | intracellular | 2.7.7.4 | OAN307_c08620 | -
ATP:adenylylsulfate 3'-phosphotransferase | H(+) + 3'-phosphoadenosine-5'-phosphosulfate + ADP <-> adenosine 5'-phosphosulfate + ATP | intracellular | 2.7.1.25 | OAN307_c46530 | -
ADP:sulfate adenylyltransferase | H(+) + sulfate + ADP <-> adenosine 5'-phosphosulfate + phosphate | intracellular | 2.7.7.5 | OAN307_c08620 | -
Adenylylsulfate sulfohydrolase | H2O + adenosine 5'-phosphosulfate <-> 2 H(+) + AMP + sulfate | intracellular | 3.6.2.1 | OAN307_c08620 | -
Hydrogen-sulfide:ferredoxin oxidoreductase | 8 H(+) + 3 reduced ferredoxin + HSO(3)(-) <-> 3 oxidized ferredoxin + 3 H2O + hydrogen sulfide | intracellular | 1.8.7.1 | OAN307_c32690 | -
hydrogen-sulfide:acceptor oxidoreductase | 3 H2O + hydrogen sulfide + an oxidized electron acceptor <-> 6 H(+) + AH2 + HSO(3)(-) | intracellular | 1.8.99.1 | OAN307_c32690 | -

Genes: OAN307_c08620, OAN307_c15310, OAN307_c32530, OAN307_c27960, OAN307_c46530, OAN307_c32700, OAN307_c32690

Subsystem: Sulfur metabolism